A KEGG organism pathway
Organism: Candidatus Marifrigoribacter sp. Uisw_064 (Prokaryotes > Bacteria > Bacteroidota > Marifrigoribacter)
Projected from a reference pathway through KEGG orthologs, so not all of it need apply to this organism.
Only part of this genome's gene assignments is listed here.

Reactions:
  UDP-N-acetyl-alpha-D-glucosamine => UDP-N-acetyl-3-(1-carboxyvinyl)-D-glucosamine. Phosphoenolpyruvate + UDP-N-acetyl-alpha-D-glucosamine <=> UDP-N-acetyl-3-(1-carboxyvinyl)-D-glucosamine + Orthophosphate (R00660, EC 2.5.1.7). Catalysed by UDP-N-acetylglucosamine 1-carboxyvinyltransferase: murA (ABXT64_00450).

This pathway is Peptidoglycan biosynthesis - Candidatus Marifrigoribacter sp. Uisw_064.
KEGG pathway maui00550
Class: Metabolism > Glycan biosynthesis and metabolism

Peptidoglycan is a macromolecule made of long aminosugar strands cross-linked by short peptides. It forms the cell wall in bacteria surrounding the cytoplasmic membrane. The glycan strands are typically comprised of repeating N-acetylglucosamine (GlcNAc) and N-acetylmuramic acid (MurNAc) disaccharides. Each MurNAc is linked to a peptide of three to five amino acid residues. Disaccharide subunits are first assembled on the cytoplasmic side of the bacterial membrane on a polyisoprenoid anchor (lipid I and II). Polymerization of disaccharide subunits by transglycosylases and cross-linking of glycan strands by transpeptidases occur on the other side of the membrane. Bacterial cell wall biosynthesis inhibitors form a major class of antibiotics.
